gibberellin inactivation

Organism: Solanum lycopersicum
Source: LycoCyc Gramene table (computationally predicted pathway/genome database)

Identifier: PWY-102
Synonyms: gibberellin 2β-hydroxylation
Pathway class: Gibberellin Degradation; Gibberellin Inactivation; Metabolic Clusters
Evidence in the reference record: experimental
References: PMID 10200325

Summary (from the reference record of this pathway):
General information: At the time of this review, over 130 fully characterized gibberellins (starting with GA1 [PMID 5638147]) have been identified in more than a hundred vascular plant species, seven bacteria and seven fungi [PMID 11986764]. Of these gibberellins only a few have biological activity. Many of the GAs identified early in the history of the discovery of these hormones are the ones which possess the highest biological activity. These include GA1, GA3, GA4, GA5, GA6 and GA7. GA1 is the most active GA for stem elongation in Zea mays and Pisum sativum, while GA4 is the most active GA in Cucurbitaceae and in Arabidopsis thaliana. GA3 (gibberellic acid), on the other hand, has been identified in more than 40 plants and is the major GA in the fungus Gibberella fujikuroi. GA3 is used commercially to promote seed germination, stem elongation and fruit growth. In Lolium, GA5 and GA6 have been shown to enhance flowering, whilst GA1 and GA4 enhanced stem elongation [PMID 12475622]. Gibberellins are diterpenes which, in higher plants, are synthesized in the plastids from glyceraldehyde-3-phosphate and pyruvate via the isopentenyl diphosphate (IPP). They all have either 19 or 20 carbon units grouped into either four or five ring systems (see C20 skeleton and C19 skeleton, respectively). The fifth ring is a lactone ring. GAs containing a tetracyclic ent-gibberellane structure (C20 skeleton) are called C20-GAs, whereas GAs containing a pentacyclic 20-nor-ent-gibberellane structure (C19 skeleton) are called C19-GAs. C20-GAs do not usually have biological activity but can be metabolized to active C19-GAs (note that not all C19-GAs are bioactive). Gibberellins are believed to be synthesized in young tissues of the shoot and also the developing seed. It is uncertain whether young root tissues also produce gibberellins. There is also some evidence that leaves may be the source of some biosynthesis. Active gibberellins show many physiological effects, each depending on the type of gibberellin present as well as the species of plant. Some of the physiological processes stimulated by gibberellins are: i) stimulation of stem elongation by stimulating cell division and elongation, ii) stimulation of bolting/flowering in response to long days, iii) interruption of seed dormancy in plants requiring stratification or light to induce germination, iv) stimulation of enzyme production (α-amylases) in germinating cereal grains for mobilization of seed reserves, v) induction of maleness in dioecious flowers (sex expression), vi) parthenocarpic (seedless) fruit development, and vii) delay of senescence in leaves and citrus fruits. Certain commercial chemicals which are used to stunt growth do so in part because they block the synthesis of gibberellins. Some of these chemicals are phosphon D, amo-1618, cycocel, ancymidol and paclobutrazol (more inhibitors of GA biosynthesis can be found in ). During active growth, the plant will maintain gibberellin homeostasis by metabolizing most gibberellins by rapid hydroxylation to inactive conjugates. Active gibberellin A3 is degraded much slower which helps to explain the symptoms observed in the disease bakanae caused by the rice pathogen Gibberella fujikuroi. This pathogen produces large amounts of GA3 which it secretes. Inactive conjugates might be stored or translocated via the phloem and xylem before their release (activation) at the proper time and in the proper tissue. This pathway and its enzymes: The irreversible deactivation of GAs is achieved by 2β-hydroxylation of the active form. This reaction is performed by dioxygenases known as gibberellin 2-oxidases (GA 2-oxidases) which are essential for effective regulation of GA concentration in planta. In some tissues such as the cotyledons and the testae of some developing seeds, 2β-hydroxylation is pushed further to form a ketone, hence giving rise to compounds known as 'GA-catabolites'. These catabolites appear as dicarboxylic acids with an open lactone ring. It has however been postulated that this open form might be artefactual and the result of the analytical procedure. Study of recombinant GA 2-oxidases expressed in E.coli showed that ketone formation is relatively inefficient and only occurs when the enzymes is present at high concentrations. Deactivation of gibberellins by 2β-hydroxylation is not observed in Gibberella fujikuroi.

Reaction steps:
1. gibberellin A4 + 2-oxoglutarate + dioxygen => gibberellin A34 + succinate + CO2 (EC 1.14.11; RXN-6550)
   enzyme: gibberellin 2-oxidase, encoded by SGN-U601601, SGN-U564492
2. gibberellin A34 + 2-oxoglutarate + dioxygen => H+ + gibberellin A34-catabolite + succinate + CO2 + H2O (EC 1.14.11; RXN-292)
   enzyme: gibberellin 2-oxidase, encoded by SGN-U601601, SGN-U564492
3. gibberellin A9 + 2-oxoglutarate + dioxygen => gibberellin A51 + succinate + CO2 (EC 1.14.11; RXN-171)
   enzyme: gibberellin 2-oxidase, encoded by SGN-U601601, SGN-U564492
4. gibberellin A51 + 2-oxoglutarate + dioxygen => H+ + gibberellin A51-catabolite + succinate + CO2 + H2O (EC 1.14.11; RXN-172)
   enzyme: gibberellin 2-oxidase, encoded by SGN-U601601, SGN-U564492
5. gibberellin A20 + 2-oxoglutarate + dioxygen => gibberellin A29 + succinate + CO2 (EC 1.14.11; RXN-113)
   enzyme: gibberellin 2-oxidase, encoded by SGN-U601601, SGN-U564492
6. gibberellin A29 + 2-oxoglutarate + dioxygen => H+ + gibberellin A29-catabolite + succinate + CO2 + H2O (EC 1.14.11; RXN-114)
   enzyme: gibberellin 2-oxidase, encoded by SGN-U601601, SGN-U564492
7. gibberellin A1 + 2-oxoglutarate + dioxygen => gibberellin A8 + succinate + CO2 (EC 1.14.11.13; RXN-115)
   enzyme: gibberellin 2-oxidase, encoded by SGN-U601601, SGN-U592605, SGN-U577939, SGN-U592120, SGN-U604710, SGN-U564492, SGN-U593106, SGN-U592081, SGN-U581587, SGN-U578575
   enzyme: gibberellin 2-beta-dioxygenase, encoded by SGN-U568917, SGN-U597732, SGN-U593977
8. gibberellin A8 + 2-oxoglutarate + dioxygen => H+ + gibberellin A8-catabolite + succinate + CO2 + H2O (EC 1.14.11; RXN-118)
   enzyme: gibberellin 2-oxidase, encoded by SGN-U601601, SGN-U564492
9. 2 H+ + gibberellin A44 (closed lactone form) + 2-oxoglutarate + dioxygen => gibberellin A98 + succinate + CO2 (EC 1.14.11; RXN-886)
   enzyme: gibberellin 2-oxidase, encoded by SGN-U601601, SGN-U564492
10. gibberellin A53 + 2-oxoglutarate + dioxygen => gibberellin A97 + succinate + CO2 (EC 1.14.11; RXN-991)
   enzyme: gibberellin 2-oxidase, encoded by SGN-U601601, SGN-U564492
11. gibberellin A12 + 2-oxoglutarate + dioxygen => gibberellin A110 + succinate + CO2 (EC 1.14.11; RXN-947)
   enzyme: gibberellin 2-oxidase, encoded by SGN-U601601, SGN-U564492

Genes (13): SGN-U601601, SGN-U564492, SGN-U592605, SGN-U577939, SGN-U592120, SGN-U604710, SGN-U568917, SGN-U597732, SGN-U593106, SGN-U592081, SGN-U581587, SGN-U578575, SGN-U593977
